Protoheme biosynthesis in beta proteobacterium KB13

Class: Porphyrin-containing compound metabolism. Proteins placed by automatic annotation (unreviewed entries).

Sub-pathway: protoheme from protoporphyrin-IX
Step 1 of 1: protoporphyrin ferrochelatase (EC 4.98.1.1); coproporphyrin ferrochelatase (EC 4.99.1.9). Genes: hemH (KB13_596, B6BWS9)
  heme b + 2 H(+) = protoporphyrin IX + Fe(2+) [RHEA:22584]
  Fe-coproporphyrin III + 2 H(+) = coproporphyrin III + Fe(2+) [RHEA:49572]
